Organism: Fusobacterium periodonticum 1_1_41FAA
Category: Metabolite Pathway / Metabolic
Propagated by homology from SMP0002075

Proteins
Transporter; Membrane protein; S-adenosylmethionine:tRNA ribosyltransferase-isomerase

Genes in the diagram
HMPREF0400_01391, HMPREF0400_01159, queA, HMPREF0400_02120

Compounds and other labels in the diagram
Ammonium; Deoxycytidine; Deoxyribose 1-phosphate; Deoxyuridine; Hydrogen Ion; Phosphate; Protein; Thymidine; Thymine; Uracil; Water

Summary
The degradation of deoxycytidine starts with deoxycytidine being introduced into the cytosol through either a nupG or nupC symporter. Once inside, it can can be degrade through water,a hydrogen ion and a deoxycytidien deaminsa resultin in the release of a ammonium and a a deoxyuridine. The deoxyuridine is then degraded through a uracil phosphorylase resulting in the release of a deoxyribose 1-phosphate and a uracil. The degradation of thymidine starts with thymidine being introduced into the cytosol through either a nupG or nupC symporter. Thymidine is then degrades through a phosphorylase resulting in the release of a thymine and a deoxyribose 1-phosphate.

Pathway: Pyrimidine Deoxyribonucleosides Degradation (SMP0501809)